UMP biosynthesis via salvage pathway in Campylobacter ureolyticus ACS-301-V-Sch3b

Class: Pyrimidine metabolism. Proteins placed by automatic annotation (unreviewed entries).

Sub-pathway: UMP from uracil
Step 1 of 1: uracil phosphoribosyltransferase (EC 2.4.2.9). Genes: upp (HMPREF9309_00245, S3XJZ4)
  UMP + diphosphate = 5-phospho-alpha-D-ribose 1-diphosphate + uracil [RHEA:13017]
